MapMan bin: Cell cycle organisation > mitosis and meiosis > sister chromatid separation > cohesin regulator complex > meiotic-specific Kleisin-type component SYN1
Species: Magnolia biondii
Database: MapMan bin assignment (PLAZA 5.0)
Identifier: 13.3.4.1.4
Parent bin: Cell cycle organisation > mitosis and meiosis > sister chromatid separation > cohesin regulator complex

Genes assigned to this bin (1):
- MBI03_g10782_MAGBIO
